Organism: Actibacterium atlanticum. Proteins placed by automatic annotation (unreviewed entries).

Sub-pathway: 5-phospho-alpha-D-ribose 1-diphosphate from D-ribose 5-phosphate (route I)
Step 1 of 1: ribose-phosphate diphosphokinase (EC 2.7.6.1). Genes: prs (ATO10_05122, A0A058ZMW7)
  D-ribose 5-phosphate + ATP = 5-phospho-alpha-D-ribose 1-diphosphate + AMP + H(+) [RHEA:15609]

Sub-pathway: 5-phospho-alpha-D-ribose 1-diphosphate from D-ribose 5-phosphate (route II)
Step 3 of 3: ribose 1,5-bisphosphate phosphokinase (EC 2.7.4.23). Genes: ATO10_15025 (A0A058ZGY0)
  alpha-D-ribose 1,5-bisphosphate + ATP = 5-phospho-alpha-D-ribose 1-diphosphate + ADP [RHEA:20109]

Not placed at a step:
Member: phosphopentomutase (EC 5.4.2.7). Genes: deoB (ATO10_09398, A0A058ZML5)
  alpha-D-ribose 1-phosphate = D-ribose 5-phosphate [RHEA:18793]
  2-deoxy-alpha-D-ribose 1-phosphate = 2-deoxy-D-ribose 5-phosphate [RHEA:27658]

Pathway: 5-phospho-alpha-D-ribose 1-diphosphate biosynthesis (metabolic intermediate biosynthesis) in Actibacterium atlanticum.
